Glutathione metabolism in Candidatus Kinetoplastidibacterium desouzai TCC079E
Subsystem of KBase model GCF_000340795.1, a genome-scale metabolic model of Candidatus Kinetoplastidibacterium desouzai TCC079E. It holds 3 reactions and 5 genes.
The model file names no subsystems; reactions are grouped by the subsystem or pathway that their identifiers have in BiGG, VMH, KEGG or MetaCyc, so a group may be only a fragment of its pathway.

reaction | equation | compartment | EC | gene rule | PMID
L-cysteinylglycine dipeptidase | H2O + Cys-Gly ⇌ Glycine + L-Cysteine | cytosol | 3.4.11.1, 3.4.11.2, 3.4.11.23 | CDSE_RS01705 or CDSE_RS02370 or CDSE_RS01945 | -
gamma-L-Glutamyl-L-cysteine:glycine ligase (ADP-forming) | ATP + Glycine + gamma-Glutamylcysteine → ADP + Phosphate + GSH + H+ | cytosol | 6.3.2.3 | CDSE_RS01240 | -
L-Glutamate:L-cysteine gamma-ligase (ADP-forming) | ATP + L-Glutamate + L-Cysteine → ADP + Phosphate + H+ + gamma-Glutamylcysteine | cytosol | 6.3.2.2 | CDSE_RS00310 | -

Genes: CDSE_RS01240, CDSE_RS00310, CDSE_RS01705, CDSE_RS02370, CDSE_RS01945